AGE-RAGE signaling pathway in diabetic complications - Aotus nancymaae (Ma's night monkey)
KEGG pathway anan04933
Organism: Aotus nancymaae (Ma's night monkey) (Eukaryotes > Animals > Mammals > Primates)
Derived from the reference map by orthology, which does not show that the pathway is active here.
Class: Human Diseases > Endocrine and metabolic disease

Interactions and regulation (reference wiring, genes placed by orthology):
Key: -> activation, -| inhibition, => induced expression, =| repressed expression, --- binding, -+- dissociation, ..> indirect effect, -/- lost interaction, ... state change.
AGT -> AGTR1
AGTR1 -> TGFB2/TGFB3; TGFB1 (indirect effect)
TGFB1 -> TGFBR2
TGFB2/TGFB3 -> TGFBR2
TGFBR1 phosphorylates SMAD2/SMAD3
SMAD2/SMAD3 -> SMAD4
Calcium cation -> PRKCA group (PRKCA, PRKCB, PRKCD, PRKCE, PRKCZ)
PRKCA group -> MAPK3/MAPK1; MAPK11 group (MAPK11, MAPK12, MAPK13, MAPK14); MAPK10/MAPK8/MAPK9 (phosphorylation, indirect effect)
PRKCA group -> NOX1/CYBB/NOX4 (indirect effect)
MAPK11 group -> JUN; RELA/NFKB1 (indirect effect)
MAPK11 group -> SMAD2/SMAD3 (phosphorylation, indirect effect)
JUN => TGFB1; AGER; VEGFA group (VEGFA, VEGFB, VEGFD, VEGFC); 105715052 [CCL2]; SERPINE1; SELE; VCAM1; ICAM1; MMP2; IL1A/IL1B; IL6; CXCL8; TNF; F3; EDN1; THBD
RELA/NFKB1 => AGER; VEGFA group; 105715052 [CCL2]; SERPINE1; SELE; VCAM1; ICAM1; MMP2; IL1A/IL1B; IL6; CXCL8; TNF; F3; EDN1; THBD
MAPK3/MAPK1 -> JUN; RELA/NFKB1 (indirect effect)
MAPK3/MAPK1 -> SMAD2/SMAD3 (phosphorylation, indirect effect)
MAPK10/MAPK8/MAPK9 -> JUN; RELA/NFKB1 (indirect effect)
[Protein]-N(epsilon)-(carboxymethyl)lysine/[Protein]-N(epsilon)-(carboxyethyl)lysine/[Protein]-pyrraline -> AGER
AGER -> NOX1/CYBB/NOX4; 105724864 [DIAPH1]
AGER -> PLCD3 group (PLCD3, PLCD4, PLCD1, PLCB1, PLCB4, PLCB2, PLCB3, PLCG1, PLCG2, PLCE1); PIK3CB group (PIK3CB, PIK3CA, PIK3CD, PIK3R3, PIK3R2, PIK3R1) (indirect effect)
AGER -> JAK2 (phosphorylation)
PLCD3 group -> Diacylglycerol; D-myo-Inositol 1,4,5-trisphosphate
Diacylglycerol -> PRKCA group
105724864 [DIAPH1] -> RAC1 group (RAC1, CDC42, 105706998 [CDC42], 105710938 [CDC42]) (indirect effect)
RAC1 group -> MAPK10/MAPK8/MAPK9; MAPK11 group (indirect effect)
PIK3CB group -> AKT3/AKT2/AKT1; CASP3 (indirect effect)
AKT3/AKT2/AKT1 -> RELA/NFKB1 (indirect effect)
JAK2 -> STAT3; STAT1/STAT3; 105711173 [STAT5A]/105711172 [STAT5B] (phosphorylation)
STAT3 => PIM1; NFATC1
PIM1 -> NFATC1 (indirect effect)
105711173 [STAT5A]/105711172 [STAT5B] => CCND1
STAT1/STAT3 => COL1A2/COL1A1
HRAS group (HRAS, KRAS, NRAS, 105730743 [NRAS]) -> MAPK3/MAPK1; MAPK11 group (indirect effect)
N-Acylsphingosine -> MAPK10/MAPK8/MAPK9; MAPK11 group (indirect effect)
MAPK11 group -> FOXO1; BAX (indirect effect)
MAPK11 group -| BCL2 (indirect effect)
BAX -> CASP3 (indirect effect)
BCL2 -> CASP3 (indirect effect)
MAPK10/MAPK8/MAPK9 -> FOXO1; BAX (indirect effect)
MAPK10/MAPK8/MAPK9 -| BCL2 (indirect effect)
NOS3 -> MAPK11 group; MAPK10/MAPK8/MAPK9 (indirect effect)
AGER -> PRKCB (indirect effect)
PRKCB -> MAPK10/MAPK8/MAPK9 (indirect effect)
MAPK10/MAPK8/MAPK9 -> EGR1 (indirect effect)

Genes:
PIK3CB (105716473): phosphatidylinositol 4,5-bisphosphate 3-kinase catalytic subunit beta isoform isoform X1 [K00922; EC 2.7.1.153]
PIK3CA (105730820): phosphatidylinositol 4,5-bisphosphate 3-kinase catalytic subunit alpha isoform isoform X1 [K00922; EC 2.7.1.153]
PIK3CD (105731758): phosphatidylinositol 4,5-bisphosphate 3-kinase catalytic subunit delta isoform isoform X1 [K00922; EC 2.7.1.153]
PLCG1 (105719128): 1-phosphatidylinositol 4,5-bisphosphate phosphodiesterase gamma-1 [K01116; EC 3.1.4.11]
MMP2 (105714068): matrix metalloproteinase-2 (gelatinase A) [K01398; EC 3.4.24.24]
105713363: cyclin-dependent kinase 4 [K02089; EC 2.7.11.22]
CDK4 (105729110): cyclin-dependent kinase 4 [K02089; EC 2.7.11.22]
BAX (105724093): (RefSeq) apoptosis regulator BAX isoform X1 [K02159]
BCL2 (105712961): apoptosis regulator Bcl-2 [K02161]
CASP3 (105731015): caspase 3 [K02187; EC 3.4.22.56]
NFKB1 (105706284): nuclear factor NF-kappa-B p105 subunit [K02580]
PIK3R3 (105705018): phosphatidylinositol 3-kinase regulatory subunit gamma isoform X1 [K02649]
PIK3R2 (105711016): phosphatidylinositol 3-kinase regulatory subunit beta isoform X1 [K02649]
PIK3R1 (105723946): phosphatidylinositol 3-kinase regulatory subunit alpha isoform X1 [K02649]
PRKCA (105718208): protein kinase C alpha type isoform X3 [K02677; EC 2.7.11.13]
HRAS (105719851): (RefSeq) GTPase HRas [K02833]
TNF (105706401): tumor necrosis factor superfamily, member 2 [K03156]
F3 (105721424): tissue factor isoform X1 [K03901]
THBD (105724662): thrombomodulin [K03907]
SERPINE1 (105714988): plasminogen activator inhibitor 1 isoform X1 [K03982]
AGTR1 (105706627): (RefSeq) type-1 angiotensin II receptor [K04166]
MAPK3 (105725499): mitogen-activated protein kinase 1/3 [K04371; EC 2.7.11.24]
MAPK1 (105726903): mitogen-activated protein kinase 1/3 [K04371; EC 2.7.11.24]
IL1A (105704916): interleukin 1 alpha [K04383]
TGFBR2 (105705624): TGF-beta receptor type-2 [K04388; EC 2.7.11.30]
RAC1 (105719418): (RefSeq) ras-related C3 botulinum toxin substrate 1 isoform X1 [K04392]
105706998: cell division control protein 42 homolog [K04393]
CDC42 (105708566): (RefSeq) cell division control protein 42 homolog isoform X2 [K04393]
105710938: cell division control protein 42 homolog [K04393]
MAPK10 (105707006): mitogen-activated protein kinase 10 isoform X1 [K04440; EC 2.7.11.24]
MAPK8 (105709180): mitogen-activated protein kinase 8 isoform X1 [K04440; EC 2.7.11.24]
MAPK9 (105716715): mitogen-activated protein kinase 9 isoform X1 [K04440; EC 2.7.11.24]
MAPK11 (105704856): mitogen-activated protein kinase 11 [K04441; EC 2.7.11.24]
MAPK12 (105704869): mitogen-activated protein kinase 12 [K04441; EC 2.7.11.24]
MAPK13 (105723486): mitogen-activated protein kinase 13 isoform X1 [K04441; EC 2.7.11.24]
MAPK14 (105723513): mitogen-activated protein kinase 14 isoform X1 [K04441; EC 2.7.11.24]
NFATC1 (105731635): nuclear factor of activated T-cells, cytoplasmic 1 [K04446]
JAK2 (105718739): Janus kinase 2 [K04447; EC 2.7.10.2]
JUN (105710356): transcription factor AP-1 [K04448]
AKT3 (105711102): RAC serine/threonine-protein kinase [K04456; EC 2.7.11.1]
AKT2 (105723415): RAC serine/threonine-protein kinase [K04456; EC 2.7.11.1]
AKT1 (105730139): RAC serine/threonine-protein kinase [K04456; EC 2.7.11.1]
SMAD2 (105709028): mothers against decapentaplegic homolog 2 [K04500]
SMAD4 (105725296): mothers against decapentaplegic homolog 4 [K04501]
CCND1 (105717648): G1/S-specific cyclin-D1 [K04503]
IL1B (105704925): interleukin-1 beta [K04519]
TGFBR1 (105733374): TGF-beta receptor type-1 [K04674; EC 2.7.11.30]
STAT3 (105711264): signal transducer and activator of transcription 3 [K04692]
PIM1 (105725329): proto-oncogene serine/threonine-protein kinase Pim-1 [K04702; EC 2.7.11.1]
RELA (105724416): transcription factor p65 [K04735]
IL6 (105713966): interleukin 6 [K05405]
VEGFA (105714674): vascular endothelial growth factor A [K05448]
VEGFD (105705091): vascular endothelial growth factor C/D [K05449]
VEGFC (105728270): vascular endothelial growth factor C/D [K05449]
FN1 (105712707): (RefSeq) fibronectin isoform X1 [K05717]
105724864: diaphanous 1 [K05740]
PLCD3 (105711319): (RefSeq) 1-phosphatidylinositol 4,5-bisphosphate phosphodiesterase delta-3 [K05857; EC 3.1.4.11]
PLCD4 (105712680): (RefSeq) 1-phosphatidylinositol 4,5-bisphosphate phosphodiesterase delta-4 isoform X1 [K05857; EC 3.1.4.11]
PLCD1 (105719558): (RefSeq) 1-phosphatidylinositol 4,5-bisphosphate phosphodiesterase delta-1 isoform X1 [K05857; EC 3.1.4.11]
PLCB1 (105719088): 1-phosphatidylinositol 4,5-bisphosphate phosphodiesterase beta-1 isoform X1 [K05858; EC 3.1.4.11]
PLCB4 (105719371): 1-phosphatidylinositol 4,5-bisphosphate phosphodiesterase beta-4 isoform X1 [K05858; EC 3.1.4.11]
PLCB2 (105724146): 1-phosphatidylinositol 4,5-bisphosphate phosphodiesterase beta-2 isoform X1 [K05858; EC 3.1.4.11]
PLCB3 (105724477): 1-phosphatidylinositol 4,5-bisphosphate phosphodiesterase beta-3 isoform X1 [K05858; EC 3.1.4.11]
PLCG2 (105726497): 1-phosphatidylinositol 4,5-bisphosphate phosphodiesterase gamma-2 [K05859; EC 3.1.4.11]
PLCE1 (105718883): (RefSeq) 1-phosphatidylinositol 4,5-bisphosphate phosphodiesterase epsilon-1 isoform X1 [K05860; EC 3.1.4.11]
PRKCD (105722920): protein kinase C delta type [K06068; EC 2.7.11.13]
COL1A2 (105716205): collagen type I alpha [K06236]
COL1A1 (105724725): collagen type I alpha [K06236]
COL4A2 (105707691): collagen type IV alpha [K06237]
COL4A1 (105707693): collagen type IV alpha [K06237]
COL4A4 (105712693): collagen type IV alpha [K06237]
105712694: collagen type IV alpha [K06237]
COL4A6 (105716865): collagen type IV alpha [K06237]
COL4A5 (105716869): collagen type IV alpha [K06237]
ICAM1 (105706170): intercellular adhesion molecule 1 [K06490]
SELE (105711540): selectin, endothelial cell [K06494]
VCAM1 (105726890): vascular cell adhesion molecule 1 [K06527]
CDKN1B (105713873): cyclin-dependent kinase inhibitor 1B [K06624]
FOXO1 (105729189): forkhead box protein O1 [K07201]
KRAS (105720562): (RefSeq) GTPase KRas isoform X1 [K07827]
NRAS (105727008): (RefSeq) GTPase NRas isoform X1 [K07828]
105730743: GTPase HRas-like [K07828]
NOX1 (105725113): (RefSeq) NADPH oxidase 1 isoform X1 [K08008]
EGR1 (105733696): early growth response protein 1 [K09203]
AGT (105722357): angiotensinogen [K09821]
CXCL8 (105725383): interleukin 8 [K10030]
STAT1 (105710132): signal transducer and activator of transcription 1 [K11220]
105711173: signal transducer and activator of transcription 5A [K11223]
105711172: signal transducer and activator of transcription 5B [K11224]
NOS3 (105710740): nitric-oxide synthase, endothelial [K13242; EC 1.14.13.39]
TGFB1 (105723444): transforming growth factor beta-1 [K13375]
TGFB2 (105722270): transforming growth factor beta-2 [K13376]
TGFB3 (105707223): transforming growth factor beta-3 [K13377]
105715052: C-C motif chemokine 2 [K14624]
EDN1 (105733898): endothelin-1 [K16366]
VEGFB (105724479): vascular endothelial growth factor B [K16858]
PRKCE (105716048): protein kinase C epsilon type isoform X1 [K18050; EC 2.7.11.13]
PRKCZ (105727751): atypical protein kinase C zeta type [K18952; EC 2.7.11.13]
PRKCB (105725611): protein kinase C beta type isoform X1 [K19662; EC 2.7.11.13]
COL3A1 (105725145): collagen type III alpha [K19720]
AGER (105706390): receptor for advanced glycosylation end products [K19722]
CYBB (105714209): cytochrome b-245 heavy chain [K21421; EC 1.-.-.-]
NOX4 (105711931): NADPH oxidase 4 [K21423; EC 1.6.3.-]
SMAD3 (105716610): mothers against decapentaplegic homolog 3 [K23605]
